Organism: Pleionea HL-JVS1, genome GCF_031198435.1 (Gammaproteobacteria); 21 of 26 orthologous groups of one pathway present.

- AlaS, Alanyl-tRNA synthetase (COG0013; EC 6.1.1.7): Q9312_RS03400 (WP_309204544.1, 864 aa)
- AsnS, Aspartyl/asparaginyl-tRNA synthetase (COG0017; EC 6.1.1.22): Q9312_RS03510 (WP_309203163.1, 466 aa)
- ArgS, Arginyl-tRNA synthetase (COG0018; EC 6.1.1.19): Q9312_RS14600 (WP_309201594.1, 567 aa)
- AspS, Aspartyl-tRNA synthetase (COG0173; EC 6.1.1.12): Q9312_RS08150 (WP_309204095.1, 589 aa)
- CysS, Cysteinyl-tRNA synthetase (COG0215; EC 6.1.1.16): Q9312_RS00780 (WP_309202622.1, 461 aa)
- GatA, Asp-tRNAAsn/Glu-tRNAGln amidotransferase A subunit or related amidase (COG0154; EC 6.3.5.7): Q9312_RS03620 (WP_309203188.1, 490 aa), Q9312_RS08595 (WP_309204183.1, 540 aa)
- GlyS, Glycyl-tRNA synthetase beta subunit (COG0751; EC 6.1.1.14): Q9312_RS12575 (WP_309201204.1, 691 aa)
- GlyQ, Glycyl-tRNA synthetase alpha subunit (COG0752; EC 6.1.1.14): Q9312_RS12580 (WP_309204506.1, 304 aa)
- HisS, Histidyl-tRNA synthetase (COG0124; EC 6.1.1.21): Q9312_RS08045 (WP_309204078.1, 427 aa)
- IleS, Isoleucyl-tRNA synthetase (COG0060; EC 6.1.1.5): Q9312_RS01260 (WP_309202708.1, 933 aa)
- LeuS, Leucyl-tRNA synthetase (COG0495; EC 6.1.1.4): Q9312_RS15155 (WP_309201702.1, 860 aa)
- LysU, Lysyl-tRNA synthetase (class II) (COG1190; EC 6.1.1.6): Q9312_RS06720 (WP_309203818.1, 511 aa)
- MetG, Methionyl-tRNA synthetase (COG0143; EC 6.1.1.10): Q9312_RS00850 (WP_309202636.1, 666 aa)
- PheS, Phenylalanyl-tRNA synthetase alpha subunit (COG0016; EC 6.1.1.20): Q9312_RS19045 (WP_309202446.1, 338 aa)
- PheT, Phenylalanyl-tRNA synthetase beta subunit (COG0072; EC 6.1.1.20): Q9312_RS19050 (WP_309202447.1, 792 aa)
- ProS, Prolyl-tRNA synthetase (COG0442; EC 6.1.1.15): Q9312_RS16805 (WP_309202013.1, 573 aa)
- SerS, Seryl-tRNA synthetase (COG0172; EC 6.1.1.11): Q9312_RS04035 (WP_309203285.1, 425 aa), Q9312_RS13220 (WP_309201332.1, 309 aa)
- TrpS, Tryptophanyl-tRNA synthetase (COG0180; EC 6.1.1.2): Q9312_RS18505 (WP_309202340.1, 405 aa)
- TyrS, Tyrosyl-tRNA synthetase (COG0162; EC 6.1.1.1): Q9312_RS09500 (WP_309204374.1, 398 aa)
- ThrS, Threonyl-tRNA synthetase (COG0441; EC 6.1.1.3): Q9312_RS19025 (WP_309202443.1, 641 aa)
- ValS, Valyl-tRNA synthetase (COG0525; EC 6.1.1.9): Q9312_RS05810 (WP_309203642.1, 943 aa)
Not found in this genome: GatB (COG0064), GatC (COG0721), GRS1 (COG0423), LysS (COG1384), SepRS (COG2024)

Pathway or system: Aminoacyl-tRNA synthetases.
